Organism: Mus musculus
Source: Rat Genome Database disease ontology annotations
Evidence codes: ISO sequence orthology

Genes annotated directly (1):
- Gjb2 (gap junction protein, beta 2): ISO from CTD; ISO from OMIM; ISO from ClinVar PMID:10049954; 2 more

Disease: Bart-Pumphrey syndrome
A syndrome that is characterized by leukonychia, wart-like skin growths, palmoplantar keratoderma and hearing loss, has material basis in heterozygous mutation in the GJB2 gene on chromosome 13q12.
Identifier: DOID:0050658
Synonyms: BAPS; knuckle pads, leukonychia, and sensorineural deafness; knuckle pads, leukonychia, deafness, and keratosis palmoplantaris
Parent terms: is a autosomal dominant disease; is a sensorineural hearing loss; is a syndrome; is a palmoplantar keratosis; is a Multiple Abnormalities
